Fatty acid beta-oxidation in Prauserella rugosa

Class: Lipid metabolism. Proteins placed by automatic annotation (unreviewed entries).

Member: 3-hydroxyacyl-CoA dehydrogenase (EC 1.1.1.35). Genes: JD82_00904 (A0A660C6G6), JD82_02304 (A0A660CA68)
  a (3S)-3-hydroxyacyl-CoA + NAD(+) = a 3-oxoacyl-CoA + NADH + H(+) [RHEA:22432]
Other members. Genes: JD82_01000 (A0A660CBA6), JD82_01442 (A0A660CBB1)
